Organism: Ostreococcus tauri
Source: PlantRegMap
Method: promoter scan with the factor's binding motif, no further support

Genes with the motif in their promoter (193):
0000090001 0000660001 0000920003 0100010061 0100010086 0100010132 0100010242 0100010251 0100010270 0100010621 0200010002 0200010009 0200010010 0200010071 0200010407 0200010415 0200010437 0200010577 0200010603 0200010714 0300010090 0300010207 0300010292 0300010385 0300010402
0300010431 0300010543 0300010600 0400010040 0400010097 0400010301 0400010412 0400010468 0400010505 0400010537 0500010061 0500010164 0500010165 0500010259 0600010065 0600010305 0600010335 0600010345 0600010363 0600010383 0600010422 0700010042 0700010112 0700010125 0700010145
0800010005 0800010151 0800010299 0800010300 0800010379 0800010380 0900010206 0900010207 0900010423 1000010009 1000010046 1000010061 1000010083 1000010085 1000010142 1000010236 1000010274 1100010097 1100010098 1100010117 1200010044 1200010063 1200010068 1200010138 1200010235
1300010056 1300010092 1300010217 1400010130 1400010174 1400010177 1400010208 1400010216 1400010262 1500010139 1600010029 1600010031 1600010093 1600010149 1600010159 1600010285 1700010076 1700010207 1700010220 1700010272 1800010008 1800010021 1800010022 1800010117 1800010210
1900010094 2000010005 estExt_fgenesh1_pg.C_Chr_02.00010050 estExt_fgenesh1_pg.C_Chr_02.00010313 estExt_fgenesh1_pg.C_Chr_13.00010075 estExt_fgenesh1_pg.C_Chr_13.00010157 estExt_fgenesh1_pg.C_Chr_14.00010114 estExt_fgenesh1_pg.C_Chr_19.00010035 estExt_fgenesh1_pg.C_Chr_20.00010018 estExt_fgenesh1_pm.C_Chr_03.00010038 estExt_genewise1.C_Chr_04.00010443 estExt_gwp_GeneWisePlus.C_Chr_03.00010312 estExt_gwp_GeneWisePlus.C_Chr_10.00010128 estExt_gwp_GeneWisePlus.C_Chr_11.00010021 estExt_gwp_GeneWisePlus.C_Chr_12.00010202 e_gw1.02.00.183.1 e_gw1.02.00.186.1 e_gw1.02.00.239.1 e_gw1.02.00.252.1 e_gw1.03.00.505.1 e_gw1.04.00.277.1 e_gw1.04.00.280.1 e_gw1.05.00.248.1 e_gw1.05.00.261.1 e_gw1.05.00.554.1
e_gw1.06.00.450.1 e_gw1.06.00.470.1 e_gw1.06.00.93.1 e_gw1.08.00.278.1 e_gw1.08.00.360.1 e_gw1.08.00.366.1 e_gw1.09.00.132.1 e_gw1.09.00.59.1 e_gw1.10.00.118.1 e_gw1.11.00.242.1 e_gw1.11.00.50.1 e_gw1.12.00.393.1 e_gw1.12.00.406.1 e_gw1.13.00.242.1 e_gw1.14.00.229.1 e_gw1.17.00.222.1 e_gw1.17.00.265.1 e_gw1.18.00.11.1 e_gw1.20.00.80.1 fgenesh1_pg.C_Chr_01.0001000034 fgenesh1_pg.C_Chr_01.0001000232 fgenesh1_pg.C_Chr_02.0001000064 fgenesh1_pg.C_Chr_03.0001000001 fgenesh1_pg.C_Chr_03.0001000149 fgenesh1_pg.C_Chr_03.0001000335
fgenesh1_pg.C_Chr_03.0001000347 fgenesh1_pg.C_Chr_03.0001000401 fgenesh1_pg.C_Chr_04.0001000129 fgenesh1_pg.C_Chr_04.0001000226 fgenesh1_pg.C_Chr_04.0001000310 fgenesh1_pg.C_Chr_07.0001000269 fgenesh1_pg.C_Chr_08.0001000070 fgenesh1_pg.C_Chr_09.0001000010 fgenesh1_pg.C_Chr_09.0001000117 fgenesh1_pg.C_Chr_09.0001000239 fgenesh1_pg.C_Chr_10.0001000212 fgenesh1_pg.C_Chr_11.0001000043 fgenesh1_pg.C_Chr_14.0001000041 fgenesh1_pg.C_Chr_17.0001000006 fgenesh1_pg.C_Chr_18.0001000063 fgenesh1_pg.C_Chr_18.0001000107 fgenesh1_pg.C_Chr_19.0001000055 fgenesh1_pg.C_Chr_20.0001000020 fgenesh1_pm.C_Chr_03.0001000004 fgenesh1_pm.C_Chr_03.0001000039 fgenesh1_pm.C_Chr_09.0001000021 fgenesh1_pm.C_Chr_10.0001000026 fgenesh1_pm.C_Chr_17.0001000007 fgenesh1_pm.C_Chr_17.0001000010 gw1.01.00.459.1
gw1.02.00.451.1 gw1.02.00.533.1 gw1.02.00.579.1 gw1.02.00.68.1 gw1.04.00.294.1 gw1.05.00.448.1 gw1.06.00.367.1 gw1.06.00.454.1 gw1.08.00.198.1 gw1.08.00.282.1 gw1.08.00.302.1 gw1.08.00.71.1 gw1.09.00.1.1 gw1.09.00.287.1 gw1.12.00.317.1 gw1.12.00.37.1 gw1.14.00.320.1 gw1.15.00.278.1

Regulon: estExt_fgenesh1_pg.C_Chr_16.00010090 targets
